Organism: Pseudoalteromonas translucida TAC125. Proteins placed by automatic annotation (unreviewed entries).

Sub-pathway: CTP from cytidine
Step 1 of 3: uridine/cytidine kinase (EC 2.7.1.48). Genes: udk (PSHAb0080, Q3ICV0)
  uridine + ATP = UMP + ADP + H(+) [RHEA:16825]
  cytidine + ATP = CMP + ADP + H(+) [RHEA:24674]

Pathway: CTP biosynthesis via salvage pathway (pyrimidine metabolism) in Pseudoalteromonas translucida TAC125.
